Glycerol degradation via glycerol kinase pathway in Aspergillus bertholletiae

Class: Polyol metabolism. Proteins placed by automatic annotation (unreviewed entries).

Other members. Genes: BDV26DRAFT_281922 (A0A5N7B6V8), BDV26DRAFT_281602 (A0A5N7B7M4)
